Carbohydrate-active enzymes of one genome, by CAZy family (locus or protein name [GenBank protein]).
Glycoside Hydrolases (GH) in 51 proteins; GlycosylTransferases (GT) in 48 proteins; Carbohydrate Esterases (CE) in 3 proteins; Auxiliary Activitys (AA) in 2 proteins; Carbohydrate-Binding Modules (CBM) in 12 proteins

GH1
  RN42_14915 [APS35054.1]
  RN42_01930 [APS32683.1]
  RN42_23850 [APS36681.1]
GH2
  RN42_11110 (LacZ) [APS34350.1]
  RN42_18080 (EbgA) [APS35628.1]
GH3
  RN42_16050 [APS35261.1]
  RN42_21175 [APS36195.1]
  RN42_18320 [APS35670.1]
GH4
  RN42_04085 [APS33081.1]
GH8
  RN42_01815 [APS37083.1]
GH13
  RN42_02375 (MalS) [APS32761.1]
  RN42_00170 [APS32383.1]
  RN42_21060 [APS36172.1]
GH18
  RN42_13665 [APS34821.1]
  RN42_01880 [APS32675.1]
GH18+CBM12
  RN42_21975 [APS36339.1]
GH18+CBM5
  RN42_09155 [APS33999.1]
GH20
  RN42_00150 [APS32379.1]
  RN42_21930 [APS36330.1]
GH23
  RN42_08345 [APS33843.1]
  RN42_05710 [APS33379.1]
  RN42_05895 (MltC) [APS33405.1]
  RN42_17265 [APS35488.1]
  RN42_24595 [APS36818.1]
  RN42_16740 [APS35390.1]
GH23+CBM50+CBM50
  RN42_23645 (MltD) [APS37332.1]
GH24
  RN42_12585 [APS34623.1]
  RN42_08150 [APS33812.1]
  RN42_10345 [APS34210.1]
  RN42_23725 [APS36660.1]
  RN42_17365 [APS35506.1]
  RN42_17650 [APS35551.1]
GH31
  RN42_08595 [APS33890.1]
GH32
  RN42_17010 [APS35441.1]
  RN42_05770 [APS37126.1]
GH39
  RN42_19980 [APS37294.1]
GH63
  RN42_18095 [APS37274.1]
GH73
  RN42_12370 (FlgJ) [APS34583.1]
GH77
  RN42_03865 (MalQ) [APS33039.1]
GH102
  RN42_07150 (MltA) [APS33630.1]
GH103
  RN42_13520 [APS34792.1]
  RN42_09590 [APS34072.1]
GH123
  RN42_14570 [APS34992.1]
GH186
  RN42_18680 (MdoG) [APS35735.1]
GHnc
  RN42_11880 [APS34494.1]
  RN42_25705 [APS37012.1]
  RN42_18465 [APS35694.1]
GT1
  RN42_24445 [APS36791.1]
GT2
  RN42_02915 [APS32865.1]
  RN42_01825 (BcsA) [APS32665.1]
  RN42_09575 [APS34069.1]
  RN42_12915 [APS34683.1]
  RN42_15395 [APS35142.1]
  RN42_13230 [APS34740.1]
  RN42_12925 [APS34685.1]
  RN42_02955 [APS32873.1]
  RN42_18675 [APS35734.1]
  RN42_16625 [APS35367.1]
GT4
  RN42_12920 [APS34684.1]
  RN42_02965 [APS32875.1]
  RN42_02935 [APS32869.1]
  RN42_02930 [APS32868.1]
  RN42_20010 [APS35977.1]
  RN42_19915 [APS35962.1]
  RN42_20045 [APS37296.1]
  RN42_20005 [APS35976.1]
GT5
  RN42_03785 (GlgA) [APS33024.1]
GT9
  RN42_02970 [APS32876.1]
  RN42_11220 [APS34371.1]
  RN42_02940 [APS32870.1]
  RN42_02975 [APS32877.1]
  RN42_02925 [APS32867.1]
GT19
  RN42_07325 (LpxB) [APS33661.1]
GT20
  RN42_25155 (fragment) [APS36922.1]
GT26
  RN42_01705 [APS32644.1]
GT28
  RN42_24200 (MurG) [APS36744.1]
GT30
  RN42_02920 [APS32866.1]
GT35
  RN42_03860 [APS33038.1]
  RN42_03790 [APS33025.1]
GT44
  RN42_15850 (fragment) [APS35223.1]
GT51
  RN42_06185 (MrcB) [APS33459.1]
  RN42_07225 [APS33644.1]
  RN42_05315 (MtgA) [APS33304.1]
  RN42_03975 (MrcA) [APS33060.1]
GT56
  RN42_01715 [APS32646.1]
GT73
  RN42_11210 [APS34369.1]
GT83
  RN42_16610 (ArnT) [APS35365.1]
GT119
  RN42_24205 [APS36745.1]
  RN42_22125 [APS36362.1]
GT120
  RN42_01710 [APS32645.1]
GT121
  RN42_02960 [APS32874.1]
  RN42_11215 [APS34370.1]
GTnc
  RN42_15390 [APS35141.1]
  RN42_19910 [APS35961.1]
  RN42_19985 (fragment) [APS35973.1]
CE4+GH153
  RN42_09570 (PgaB) [APS34068.1]
CE9
  RN42_21960 (NagA) [APS36336.1]
CE11
  RN42_24170 (LpxC) [APS36738.1]
AA10
  RN42_09145 [APS33997.1]
AA10+CBM73
  RN42_22615 [APS36454.1]
CBM34+GH13
  RN42_22965 [APS36519.1]
CBM48+GH13
  RN42_03775 [APS33022.1]
  RN42_03770 [APS33021.1]
CBM50
  RN42_06765 [APS33568.1]
  RN42_13425 [APS34774.1]
  RN42_13090 [APS34713.1]
  RN42_23895 [APS36688.1]
CBM50+CBM50
  RN42_00710 [APS32479.1]

Name of this entry: Serratia marcescens AS1.